Organism: Mycobacterium nebraskense. Proteins placed by automatic annotation (unreviewed entries).

Sub-pathway: pyridoxal 5'-phosphate from pyridoxine 5'-phosphate
Step 1 of 1: pyridoxal 5'-phosphate synthase (EC 1.4.3.5). Genes: pdxH (AWC17_25370, A0A0F5N9T3)
  pyridoxine 5'-phosphate + O2 = pyridoxal 5'-phosphate + H2O2 [RHEA:15149]
  pyridoxamine 5'-phosphate + O2 + H2O = pyridoxal 5'-phosphate + H2O2 + NH4(+) [RHEA:15817]

Pathway: pyridoxal 5'-phosphate salvage (cofactor metabolism) in Mycobacterium nebraskense.
